Clusters of the STRING functional association network
Organism: Cucumis sativus

Microtubule plus-end binding, and Tubulin: Csa_7G070770, Csa_6G491670, Csa_6G499100, Csa_4G268090, Csa_2G427860, Csa_1G042790, Csa_1G537560
Beta tubulin, autoregulation binding site, and Aggrephagy: Csa_6G188090, Csa_5G153160, Csa_3G732650, Csa_3G842710, Csa_3G740780
CFA20 domain, and Oligosaccharide binding: Csa_5G625990, Csa_5G626020, Csa_4G000580, Csa_3G119680, Csa_2G368830
Dynein complex, and Trichome birefringence-like family: Csa_7G325190, Csa_7G446940, Csa_6G319760, Csa_6G120930, Csa_6G454320, Csa_6G525405, Csa_5G567290, Csa_5G139440, Csa_5G150980, Csa_5G643370, Csa_5G566290, Csa_5G627080, Csa_3G099590, Csa_3G733350, Csa_3G159460, Csa_3G800710, Csa_3G851720, Csa_2G348910, Csa_2G006120, Csa_2G062660, Csa_2G406780, Csa_1G008410, Csa_2G357340, Csa_1G050460, Csa_1G045690
Dynein complex, and Calcium-binding protein KIC/PBP1/KRP1: Csa_7G325190, Csa_7G446940, Csa_6G319760, Csa_6G120930, Csa_5G567290, Csa_5G139440, Csa_5G150980, Csa_5G643370, Csa_5G566290, Csa_3G099590, Csa_3G733350, Csa_3G159460, Csa_3G800710, Csa_3G851720, Csa_2G348910, Csa_2G006120, Csa_2G062660, Csa_1G008410, Csa_1G050460, Csa_1G045690
Dynein light chain type 1, and NudC family: Csa_7G446940, Csa_6G319760, Csa_5G567290, Csa_5G139440, Csa_5G150980, Csa_3G733350, Csa_3G159460, Csa_3G851720, Csa_2G006120, Csa_2G062660, Csa_1G008410, Csa_1G050460, Csa_1G045690
Dynein light chain type 1: Csa_6G319760, Csa_5G567290, Csa_3G733350, Csa_3G159460, Csa_3G851720, Csa_2G006120, Csa_1G008410, Csa_1G045690
Mixed, incl. Myosin. Large ATPases., and delta(3)-delta(2)-enoyl-CoA isomerase activity: Csa_7G372940, Csa_7G372950, Csa_7G446870, Csa_6G041150, Csa_6G361660, Csa_6G497170, Csa_5G182010, Csa_5G512900, Csa_5G420320, Csa_5G577960, Csa_3G133210, Csa_3G141810, Csa_3G133930, Csa_3G141790, Csa_3G133920, Csa_3G141780, Csa_3G141770, Csa_3G727950, Csa_3G814360, Csa_2G376820, Csa_1G038900, Csa_1G270920, Csa_1G698530
Mixed, incl. Myosin. Large ATPases., and Cortical actin cytoskeleton: Csa_7G372940, Csa_7G372950, Csa_7G446870, Csa_6G041150, Csa_6G361660, Csa_6G497170, Csa_5G182010, Csa_5G512900, Csa_5G420320, Csa_5G577960, Csa_3G133210, Csa_3G133930, Csa_3G133920, Csa_3G727950, Csa_3G814360, Csa_2G376820, Csa_1G270920
Myosin. Large ATPases., and Actin, conserved site: Csa_7G372940, Csa_7G372950, Csa_7G446870, Csa_6G041150, Csa_6G361660, Csa_6G497170, Csa_5G182010, Csa_3G133930, Csa_3G133920, Csa_3G727950
Myosin. Large ATPases.: Csa_7G372940, Csa_7G372950, Csa_6G361660, Csa_3G133930, Csa_3G133920
delta(3)-delta(2)-enoyl-CoA isomerase activity, and Cortical actin cytoskeleton: Csa_3G141810, Csa_3G141780, Csa_3G141770, Csa_1G038900, Csa_1G698530
Mixed, incl. HAUS complex, and GTPase complex: Csa_7G210080, Csa_7G267960, Csa_7G267970, Csa_7G372870, Csa_6G006870, Csa_6G157650, Csa_6G516780, Csa_6G489930, Csa_5G591780, Csa_4G001770, Csa_4G126450, Csa_4G627820, Csa_4G351120, Csa_4G126460, Csa_4G648550, Csa_3G006730, Csa_3G126910, Csa_3G590590, Csa_3G824800, Csa_2G075290, Csa_2G246530, Csa_3G881640, Csa_2G324450, Csa_2G237750, Csa_1G030680, Csa_1G030670, Csa_1G256170
Mixed, incl. GTPase complex, and Phenotypic switching: Csa_7G267960, Csa_7G267970, Csa_6G006870, Csa_6G516780, Csa_6G489930, Csa_5G591780, Csa_4G627820, Csa_4G648550, Csa_3G006730, Csa_2G246530, Csa_3G881640, Csa_2G324450, Csa_2G237750, Csa_1G030680, Csa_1G030670, Csa_1G256170
GTPase complex, and G protein-coupled receptor activity: Csa_7G267960, Csa_6G516780, Csa_6G489930, Csa_5G591780, Csa_4G648550, Csa_3G006730, Csa_3G881640, Csa_2G237750, Csa_1G030680, Csa_1G030670
GTPase complex: Csa_7G267960, Csa_6G516780, Csa_4G648550, Csa_2G237750, Csa_1G030670
Phenotypic switching, and cAMP-mediated signaling: Csa_7G267970, Csa_6G006870, Csa_4G627820, Csa_2G246530, Csa_2G324450, Csa_1G256170
HAUS complex, and Mitotic spindle microtubule: Csa_7G210080, Csa_7G372870, Csa_6G157650, Csa_4G001770, Csa_4G126450, Csa_4G351120, Csa_4G126460, Csa_3G126910, Csa_3G590590, Csa_3G824800, Csa_2G075290
HAUS complex, and snRNA binding: Csa_7G372870, Csa_4G001770, Csa_4G351120, Csa_3G590590, Csa_3G824800, Csa_2G075290
Microtubule minus-end binding: Csa_7G210080, Csa_6G157650, Csa_4G126450, Csa_4G126460, Csa_3G126910
Mixed, incl. Plastid fission, and Possible plasma membrane-binding motif in junctophilins, PIP-5-kinases and protein kinases.: Csa_7G051430, Csa_7G091730, Csa_7G374710, Csa_7G048010, Csa_7G091220, Csa_6G040580, Csa_5G140490, Csa_5G107060, Csa_5G469010, Csa_4G371070, Csa_3G116750, Csa_3G017050, Csa_3G064200, Csa_3G684690, Csa_3G357100, Csa_3G892722, Csa_3G892720, Csa_3G892725, Csa_2G365130, Csa_2G120920, Csa_2G238870, Csa_1G046860
Possible plasma membrane-binding motif in junctophilins, PIP-5-kinases and protein kinases., and Wax synthase: Csa_7G091730, Csa_7G374710, Csa_7G048010, Csa_7G091220, Csa_6G040580, Csa_4G371070, Csa_3G116750, Csa_3G017050, Csa_3G684690, Csa_2G120920, Csa_1G046860
VASt domain, and Voltage-dependent channel domain superfamily: Csa_7G048010, Csa_3G116750, Csa_3G017050, Csa_2G120920, Csa_1G046860
Plastid fission, and Neurobeachin/BDCP, DUF4704: Csa_7G051430, Csa_5G140490, Csa_5G107060, Csa_5G469010, Csa_3G064200, Csa_3G357100, Csa_3G892722, Csa_3G892720, Csa_3G892725, Csa_2G365130, Csa_2G238870
Plastid division protein PDV1/PDV2, and Extrinsic component of plastid membrane: Csa_7G051430, Csa_5G107060, Csa_3G064200, Csa_3G357100, Csa_2G365130, Csa_2G238870
Mixed, incl. ANK repeat, and Oxygen binding: Csa_7G067470, Csa_7G030000, Csa_7G390230, Csa_6G008570, Csa_6G008010, Csa_6G110820, Csa_7G390740, ANK, Csa_6G150540, Csa_7G447160, Csa_6G302160, Csa_6G363020, Csa_6G081470, Csa_6G291920, Csa_6G411230, Csa_6G507220, Csa_6G431770, Csa_6G382990, Csa_5G156150, Csa_5G167070, Csa_6G507350, Csa_5G169090, Csa_5G305760, Csa_5G139300, Csa_5G172930, Csa_5G505190, Csa_5G561770, Csa_5G600900, Csa_5G409690, Csa_4G001970, Csa_5G630960, Csa_4G055330, Csa_4G293230, Csa_4G295480, Csa_4G056660, Csa_4G101270, Csa_4G293320, Csa_3G133990, Csa_3G457650, Csa_3G696850, Csa_3G258140, Csa_3G743420, Csa_3G734290, Csa_3G822290, Csa_3G823650, Csa_2G010200, Csa_2G047800, Csa_2G350430, Csa_2G174140, Csa_2G238880, Csa_1G025070, Csa_2G375770, Csa_1G058080, Csa_1G058660, Csa_1G033010, Csa_1G058090, Csa_1G058160, Csa_1G294100, Csa_1G058110
Mixed, incl. Ankyrin repeats, and Oxygen binding: Csa_7G390230, Csa_6G008010, Csa_6G110820, Csa_7G390740, Csa_6G150540, Csa_6G363020, Csa_6G081470, Csa_6G291920, Csa_6G507220, Csa_6G382990, Csa_5G156150, Csa_5G169090, Csa_5G305760, Csa_5G600900, Csa_5G409690, Csa_4G001970, Csa_4G056660, Csa_4G101270, Csa_4G293320, Csa_3G457650, Csa_3G696850, Csa_3G258140, Csa_3G822290, Csa_2G010200, Csa_2G350430, Csa_2G238880, Csa_1G025070, Csa_2G375770, Csa_1G058080, Csa_1G058660, Csa_1G033010, Csa_1G058090, Csa_1G058160, Csa_1G058110
Ankyrin repeats, and Oxygen binding: Csa_7G390230, Csa_6G008010, Csa_7G390740, Csa_6G150540, Csa_6G363020, Csa_6G382990, Csa_5G169090, Csa_5G409690, Csa_4G001970, Csa_4G056660, Csa_4G101270, Csa_4G293320, Csa_3G457650, Csa_3G696850, Csa_3G822290, Csa_2G010200, Csa_2G350430, Csa_2G238880, Csa_2G375770, Csa_1G058080, Csa_1G058660, Csa_1G033010, Csa_1G058090, Csa_1G058160, Csa_1G058110
Ankyrin repeats: Csa_6G008010, Csa_7G390740, Csa_5G409690, Csa_3G457650, Csa_3G696850, Csa_3G822290, Csa_2G010200, Csa_2G350430, Csa_1G058660, Csa_1G058090, Csa_1G058160, Csa_1G058110
Mixed, incl. Potassium channel, and Regulation of salicylic acid mediated signaling pathway: Csa_6G008010, Csa_5G409690, Csa_2G010200, Csa_2G350430, Csa_1G058660
Mixed, incl. Oxygen binding, and EB1, C-terminal: Csa_7G390230, Csa_6G150540, Csa_6G382990, Csa_5G169090, Csa_4G001970, Csa_4G056660, Csa_4G101270, Csa_4G293320, Csa_2G238880, Csa_2G375770, Csa_1G033010
Mixed, incl. EB1, C-terminal, and Kinesin-like protein KIF11-like: Csa_6G382990, Csa_5G169090, Csa_4G101270, Csa_4G293320, Csa_1G033010
Mixed, incl. Heterochromatin assembly by small RNA, and Leaf shaping: Csa_6G110820, Csa_6G081470, Csa_6G291920, Csa_5G156150, Csa_5G600900, Csa_1G025070
Mixed, incl. GTP-binding protein, orthogonal bundle domain superfamily, and NOG1, N-terminal helical domain: Csa_7G387750, Csa_6G476730, Csa_6G502070, Csa_6G446540, Csa_5G631500, Csa_4G312230, Csa_3G127810, Csa_3G111230, Csa_3G855990, EIF6, Csa_2G351000, Csa_2G302060, EIF6-2
ANK repeat: Csa_7G067470, Csa_7G030000, Csa_6G008570, ANK, Csa_7G447160, Csa_6G302160, Csa_6G411230, Csa_6G431770, Csa_5G167070, Csa_6G507350, Csa_5G139300, Csa_5G172930, Csa_5G505190, Csa_5G561770, Csa_5G630960, Csa_4G055330, Csa_4G293230, Csa_4G295480, Csa_3G133990, Csa_3G743420, Csa_3G734290, Csa_3G823650, Csa_2G047800, Csa_2G174140, Csa_1G294100
ANK repeat: Csa_7G067470, Csa_7G030000, ANK, Csa_7G447160, Csa_6G302160, Csa_6G411230, Csa_6G431770, Csa_6G507350, Csa_5G172930, Csa_5G561770, Csa_5G630960, Csa_4G055330, Csa_4G293230, Csa_4G295480, Csa_3G743420, Csa_3G823650, Csa_2G047800, Csa_2G174140, Csa_1G294100
Protein phosphatase 1 binding, and ANK repeat: Csa_6G302160, Csa_6G431770, Csa_6G507350, Csa_5G172930, Csa_5G561770, Csa_5G630960, Csa_4G055330, Csa_4G293230, Csa_3G743420, Csa_2G174140, Csa_1G294100
Plasma membrane fusion, and ANK repeat: Csa_6G507350, Csa_5G172930, Csa_5G630960, Csa_4G055330, Csa_4G293230, Csa_2G174140
Mixed, incl. Glycolipid binding, and Protein phosphatase 1 binding: Csa_7G030000, Csa_6G411230, Csa_4G295480, Csa_3G823650, Csa_2G047800
Mixed, incl. NOG1, N-terminal helical domain, and Ribosomal protein S8e: Csa_6G476730, Csa_6G502070, Csa_6G446540, Csa_5G631500, Csa_3G127810, Csa_2G351000, Csa_2G302060
